Fatty acid beta-oxidation in Congregibacter litoralis KT71

Class: Lipid metabolism. Proteins placed by automatic annotation (unreviewed entries).

Member: 3-hydroxyacyl-CoA dehydrogenase (EC 1.1.1.35). Genes: KT71_07419 (A4A9M3), KT71_18561 (A4ADZ8)
  a (3S)-3-hydroxyacyl-CoA + NAD(+) = a 3-oxoacyl-CoA + NADH + H(+) [RHEA:22432]
Other members. Genes: KT71_14109 (A4A7R5)
